# Riboflavin metabolism - Gloeocapsopsis dulcis
KEGG pathway gdu00740
Organism: Gloeocapsopsis dulcis (Prokaryotes > Bacteria > Cyanobacteriota > Gloeocapsopsis)
Genes are placed on KEGG's reference pathway by orthology. The organism may not use every step.
Class: Metabolism > Metabolism of cofactors and vitamins

Riboflavin biosynthesis, plants and bacteria, GTP => riboflavin/FMN/FAD (module M00125, partly present)
Step 1: GTP => 2,5-Diamino-6-(5-phospho-D-ribosylamino)pyrimidin-4(3H)-one. GTP + 4 H2O <=> Formate + 2,5-Diamino-6-(5-phospho-D-ribosylamino)pyrimidin-4(3H)-one + 2 Orthophosphate (R00425, EC 3.5.4.25). Catalysed by 3,4-dihydroxy 2-butanone 4-phosphate synthase / GTP cyclohydrolase II: ribBA (P0S91_21565).
Step 2: 2,5-Diamino-6-(5-phospho-D-ribosylamino)pyrimidin-4(3H)-one => 5-Amino-6-(5'-phosphoribosylamino)uracil. 2,5-Diamino-6-(5-phospho-D-ribosylamino)pyrimidin-4(3H)-one + H2O <=> 5-Amino-6-(5'-phosphoribosylamino)uracil + Ammonia (R03459, EC 3.5.4.26). Catalysed by diaminohydroxyphosphoribosylaminopyrimidine deaminase / 5-amino-6-(5-phosphoribosylamino)uracil reductase: ribD (P0S91_06550).
Step 3: 5-Amino-6-(5'-phosphoribosylamino)uracil => 5-Amino-6-(5'-phospho-D-ribitylamino)uracil. 5-Amino-6-(5'-phospho-D-ribitylamino)uracil + NADP+ <=> 5-Amino-6-(5'-phosphoribosylamino)uracil + NADPH + H+ (R03458, EC 1.1.1.193). Catalysed by diaminohydroxyphosphoribosylaminopyrimidine deaminase / 5-amino-6-(5-phosphoribosylamino)uracil reductase: ribD.
Step 4: 5-Amino-6-(5'-phospho-D-ribitylamino)uracil => 5-Amino-6-(1-D-ribitylamino)uracil. Reaction R07280. No gene is listed for this step.
Step 5: New starting compound: D-Ribulose 5-phosphate => L-3,4-Dihydroxybutan-2-one 4-phosphate. D-Ribulose 5-phosphate <=> L-3,4-Dihydroxybutan-2-one 4-phosphate + Formate (R07281, EC 4.1.99.12). Catalysed by 3,4-dihydroxy 2-butanone 4-phosphate synthase / GTP cyclohydrolase II: ribBA.
Step 6: 5-Amino-6-(1-D-ribitylamino)uracil + L-3,4-Dihydroxybutan-2-one 4-phosphate => 6,7-Dimethyl-8-(D-ribityl)lumazine. 5-Amino-6-(1-D-ribitylamino)uracil + L-3,4-Dihydroxybutan-2-one 4-phosphate <=> 6,7-Dimethyl-8-(D-ribityl)lumazine + 2 H2O + Orthophosphate (R04457, EC 2.5.1.78). Catalysed by 6,7-dimethyl-8-ribityllumazine synthase: ribH (P0S91_09145).
Step 7: 6,7-Dimethyl-8-(D-ribityl)lumazine => Riboflavin. 2 6,7-Dimethyl-8-(D-ribityl)lumazine <=> Riboflavin + 5-Amino-6-(1-D-ribitylamino)uracil (R00066, EC 2.5.1.9). Catalysed by riboflavin synthase: P0S91_04400.
Step 8: Riboflavin => FMN. ATP + Riboflavin <=> ADP + FMN (R00549, EC 2.7.1.26). Catalysed by riboflavin kinase / FMN adenylyltransferase: P0S91_00340.
Step 9: FMN => FAD. ATP + FMN <=> Diphosphate + FAD (R00161, EC 2.7.7.2). Catalysed by riboflavin kinase / FMN adenylyltransferase: P0S91_00340.

Further reactions
Dimethylallyl phosphate + Reduced FMN => Prenylated FMNH2. Dimethylallyl phosphate + Reduced FMN <=> Prenylated FMNH2 + Orthophosphate (R11225, EC 2.5.1.129). Catalysed by flavin prenyltransferase: P0S91_22495.
Dimethylallyl diphosphate => Dimethylallyl phosphate. Dimethylallyl diphosphate + H2O <=> Dimethylallyl phosphate + Orthophosphate (R12896, EC 3.6.1.-). Catalysed by ADP-ribose diphosphatase: P0S91_13980.

Compounds on the reference map, across all species
FAD; GTP; FMN; D-Ribulose 5-phosphate; Dimethylallyl diphosphate; Riboflavin; Ribitol; Reduced riboflavin; 5-Amino-6-(5'-phosphoribosylamino)uracil; 2,5-Diamino-6-(5-phospho-D-ribosylamino)pyrimidin-4(3H)-one; FADH2; Prenol; Lumichrome; Reduced FMN; Dimethylbenzimidazole; 6,7-Dimethyl-8-(D-ribityl)lumazine; 5-Amino-6-(5'-phospho-D-ribitylamino)uracil; 5-Amino-6-(1-D-ribitylamino)uracil; 7-Hydroxy-6-methyl-8-ribityllumazine; L-3,4-Dihydroxybutan-2-one 4-phosphate; 2-Amino-5-formylamino-6-(5-phospho-D-ribosylamino)pyrimidin-4(3H)-one; 2,5-Diamino-6-(5-phospho-D-ribitylamino)pyrimidin-4(3H)-one; Dimethylallyl phosphate; Prenylated FMNH2

Related pathways
Pentose phosphate pathway; Pentose and glucuronate interconversions; Purine metabolism; Porphyrin metabolism; Terpenoid backbone biosynthesis
